# Solute transport > carrier-mediated transport > ZIP family

Organism: Coffea canephora
Source: MapMan bin assignment (PLAZA 5.0)

Solute transport > carrier-mediated transport > ZIP family > metal cation transporter (ZIP) (13):
Cc05_g01350 Cc08_g10610 Cc02_g30300 Cc08_g10620 Cc01_g13200 Cc09_g06800 Cc09_g05300 Cc09_g05320 Cc01_g14530 Cc03_g12170 Cc05_g14830 Cc09_g06810 Cc03_g12130

Solute transport > carrier-mediated transport > ZIP family > metal cation transporter (ZIP13) (1):
- Cc02_g28240

Solute transport > carrier-mediated transport > ZIP family > metal cation transporter (IAR) (1):
Cc11_g05700

Solute transport > carrier-mediated transport > ZIP family > metal cation transporter (ZTP) (1):
- Cc06_g22560

Identifier: 24.2.11
Parent bin: Solute transport > carrier-mediated transport
Child terms with annotated genes: Solute transport > carrier-mediated transport > ZIP family > metal cation transporter (ZIP) (13); Solute transport > carrier-mediated transport > ZIP family > metal cation transporter (ZIP13) (1); Solute transport > carrier-mediated transport > ZIP family > metal cation transporter (IAR) (1); Solute transport > carrier-mediated transport > ZIP family > metal cation transporter (ZTP) (1)
